Pathway: Riboflavin metabolism - Methanolacinia petrolearia
KEGG pathway mpi00740
Organism: Methanolacinia petrolearia (Prokaryotes > Archaea > Methanobacteriota > Methanolacinia)
Projected from a reference pathway through KEGG orthologs, so not all of it need apply to this organism.
Class: Metabolism > Metabolism of cofactors and vitamins

Riboflavin biosynthesis, fungi, GTP => riboflavin/FMN/FAD (module M00911, partly present):
1) GTP => 2,5-Diamino-6-(5-phospho-D-ribosylamino)pyrimidin-4(3H)-one. Reaction R00425. No gene is listed for this step.
2) 2,5-Diamino-6-(5-phospho-D-ribosylamino)pyrimidin-4(3H)-one => 2,5-Diamino-6-(5-phospho-D-ribitylamino)pyrimidin-4(3H)-one. 2,5-Diamino-6-(5-phospho-D-ribosylamino)pyrimidin-4(3H)-one + NADH + H+ <=> 2,5-Diamino-6-(5-phospho-D-ribitylamino)pyrimidin-4(3H)-one + NAD+ (R09375, EC 1.1.1.302). Catalysed by 2,5-diamino-6-(ribosylamino)-4(3H)-pyrimidinone 5'-phosphate reductase: Mpet_0779, Mpet_1801, Mpet_2483. Alternatively: 2,5-Diamino-6-(5-phospho-D-ribosylamino)pyrimidin-4(3H)-one + NADPH + H+ <=> 2,5-Diamino-6-(5-phospho-D-ribitylamino)pyrimidin-4(3H)-one + NADP+ (R09376, EC 1.1.1.302). Catalysed by 2,5-diamino-6-(ribosylamino)-4(3H)-pyrimidinone 5'-phosphate reductase: Mpet_0779, Mpet_1801, Mpet_2483.
3) 2,5-Diamino-6-(5-phospho-D-ribitylamino)pyrimidin-4(3H)-one => 5-Amino-6-(5'-phospho-D-ribitylamino)uracil. Reaction R09377. No gene is listed for this step.
4) 5-Amino-6-(5'-phospho-D-ribitylamino)uracil => 5-Amino-6-(1-D-ribitylamino)uracil. Reaction R07280. No gene is listed for this step.
5) New starting compound: D-Ribulose 5-phosphate => L-3,4-Dihydroxybutan-2-one 4-phosphate. D-Ribulose 5-phosphate <=> L-3,4-Dihydroxybutan-2-one 4-phosphate + Formate (R07281, EC 4.1.99.12). Catalysed by 3,4-dihydroxy 2-butanone 4-phosphate synthase: Mpet_0555.
6) 5-Amino-6-(1-D-ribitylamino)uracil + L-3,4-Dihydroxybutan-2-one 4-phosphate => 6,7-Dimethyl-8-(D-ribityl)lumazine. 5-Amino-6-(1-D-ribitylamino)uracil + L-3,4-Dihydroxybutan-2-one 4-phosphate <=> 6,7-Dimethyl-8-(D-ribityl)lumazine + 2 H2O + Orthophosphate (R04457, EC 2.5.1.78). Catalysed by 6,7-dimethyl-8-ribityllumazine synthase: Mpet_0319.
7) 6,7-Dimethyl-8-(D-ribityl)lumazine => Riboflavin. 2 6,7-Dimethyl-8-(D-ribityl)lumazine <=> Riboflavin + 5-Amino-6-(1-D-ribitylamino)uracil (R00066, EC 2.5.1.9). Catalysed by riboflavin synthase: Mpet_0320.
8) Riboflavin => FMN. Reaction R00549. No gene is listed for this step.
9) FMN => FAD. ATP + FMN <=> Diphosphate + FAD (R00161, EC 2.7.7.2). Catalysed by FAD synthetase: Mpet_0560.

Further reactions:
  Riboflavin => FMN. CTP + Riboflavin <=> CDP + FMN (R08574, EC 2.7.1.161). Catalysed by riboflavin kinase, archaea type: Mpet_0554.
  Dimethylallyl phosphate + Reduced FMN => Prenylated FMNH2. Dimethylallyl phosphate + Reduced FMN <=> Prenylated FMNH2 + Orthophosphate (R11225, EC 2.5.1.129). Catalysed by flavin prenyltransferase: Mpet_1885.
  Dimethylallyl diphosphate => Dimethylallyl phosphate. Dimethylallyl diphosphate + H2O <=> Dimethylallyl phosphate + Orthophosphate (R12896, EC 3.6.1.-). Catalysed by ADP-ribose diphosphatase: Mpet_0609.
  Prenol => Dimethylallyl phosphate. Prenol + ATP <=> Dimethylallyl phosphate + ADP (R12897, EC 2.7.1.-). Catalysed by hydroxyethylthiazole kinase: Mpet_0272.
